Organism: Streptomyces aurantiacus. Proteins placed by automatic annotation (unreviewed entries).

Other members. Genes: GCM10017557_52940 (A0A7G1PBJ6)

Pathway: mycobactin biosynthesis (siderophore biosynthesis) in Streptomyces aurantiacus.
